Organism: Bordetella pertussis Tohama I. Proteins placed by automatic annotation (unreviewed entries).

Sub-pathway: CoA from (R)-pantothenate
Step 3 of 5: phosphopantothenoylcysteine decarboxylase (EC 4.1.1.36); phosphopantothenate--cysteine ligase (CTP) (EC 6.3.2.5). Genes: dfp (BP1751, Q7VXK5)
  N-[(R)-4-phosphopantothenoyl]-L-cysteine + H(+) = (R)-4'-phosphopantetheine + CO2 [RHEA:16793]
  (R)-4'-phosphopantothenate + L-cysteine + CTP = N-[(R)-4-phosphopantothenoyl]-L-cysteine + CMP + diphosphate + H(+) [RHEA:19397]

Pathway: coenzyme A biosynthesis (cofactor biosynthesis) in Bordetella pertussis Tohama I.
